Anaplerotic Reactions in Bacillus alkalinitrilicus DSM 22532
Subsystem of EMBL GEMs Bacillus alkalinitrilicus DSM 22532, a genome-scale metabolic model of Bacillus alkalinitrilicus DSM 22532. It holds 7 reactions and 9 genes.
The model file names no subsystems; reactions are grouped by the subsystem or pathway that their identifiers have in BiGG, VMH, KEGG or MetaCyc, so a group may be only a fragment of its pathway.

reaction | equation | compartment | EC | gene rule | PMID
ICL: Isocitrate lyase | Isocitrate -> Glyoxylate + Succinate | cytosol | 4.1.3.1 | WP_078430601.1 | -
MALS: Malate synthase | Acetyl-CoA + Glyoxylate + H2O -> CoA + H+ + L-Malate | cytosol | 2.3.3.9 | WP_078430581.1 | -
ME1: Malic enzyme (NAD) | L-Malate + NAD+ -> CO2 + NADH + Pyruvate | cytosol | 1.1.1.39 | WP_078428520.1 | -
ME2: Malic enzyme (NADP) | L-Malate + NADP+ -> CO2 + NADPH + Pyruvate | cytosol | 1.1.1.40 | WP_075386011.1 or WP_078429236.1 | -
PPA: Inorganic diphosphatase | H2O + Diphosphate -> H+ + 2 Phosphate | cytosol | 3.6.1.1 | WP_078428831.1 or WP_078429076.1 or WP_078430135.1 | -
PPA2: Inorganic triphosphatase | H2O + Inorganic triphosphate -> H+ + Phosphate + Diphosphate | cytosol | 3.6.1.25 | WP_078428831.1 | -
PPCK: Phosphoenolpyruvate carboxykinase | ATP + Oxaloacetate -> ADP + CO2 + Phosphoenolpyruvate | cytosol | 4.1.1.49 | WP_075388361.1 | -

Genes: WP_078430601.1, WP_078430581.1, WP_078428520.1, WP_075386011.1, WP_078429236.1, WP_078428831.1, WP_078429076.1, WP_078430135.1, WP_075388361.1